Organism: Amborella trichopoda
Source: MapMan bin assignment (PLAZA 5.0)

Genes assigned to this bin (1):
- ATR0762G048

MapMan bin: Cell wall organisation > cellulose > cellulose synthase complex (CSC) > microtubule-dependent CSC insertion > matrix polysaccharide-trafficking kinesin (FRA)
Identifier: 21.1.1.4.4
Parent bin: Cell wall organisation > cellulose > cellulose synthase complex (CSC) > microtubule-dependent CSC insertion
